MapMan bin: Vesicle trafficking > post-Golgi trafficking > coat protein recruiting > ARF-GTPase activation
Species: Utricularia gibba
Database: MapMan bin assignment (PLAZA 5.0)
Identifier: 22.3.2.3
Parent bin: Vesicle trafficking > post-Golgi trafficking > coat protein recruiting
Child terms with annotated genes: Vesicle trafficking > post-Golgi trafficking > coat protein recruiting > ARF-GTPase activation > class I ARF-GAP protein (4); Vesicle trafficking > post-Golgi trafficking > coat protein recruiting > ARF-GTPase activation > class II ARF-GAP protein (3); Vesicle trafficking > post-Golgi trafficking > coat protein recruiting > ARF-GTPase activation > class III ARF-GAP protein (3)

Vesicle trafficking > post-Golgi trafficking > coat protein recruiting > ARF-GTPase activation > class I ARF-GAP protein (4):
- unitig_0.g1089
- unitig_22.g6380
- unitig_8.g3107
- unitig_8.g3118

Vesicle trafficking > post-Golgi trafficking > coat protein recruiting > ARF-GTPase activation > class II ARF-GAP protein (3):
unitig_746.g26681, unitig_22.g5504, unitig_22.g5323

Vesicle trafficking > post-Golgi trafficking > coat protein recruiting > ARF-GTPase activation > class III ARF-GAP protein (3):
unitig_746.g26842, unitig_578.g16127, unitig_37.g12074
